Pathway: Ribosome - Acinetobacter indicus
KEGG pathway aid03010
Organism: Acinetobacter indicus (Prokaryotes > Bacteria > other Gammaproteobacteria > Acinetobacter)
Derived from the reference map by orthology, which does not show that the pathway is active here.
Class: Genetic Information Processing > Translation

Genes:
* CTZ23_00085: 16S ribosomal RNA [K01977]
* CTZ23_03290: 16S ribosomal RNA [K01977]
* CTZ23_06670: 16S ribosomal RNA [K01977]
* CTZ23_12360: 16S ribosomal RNA [K01977]
* CTZ23_12880: 16S ribosomal RNA [K01977]
* CTZ23_14495: 16S ribosomal RNA [K01977]
* CTZ23_15095: 16S ribosomal RNA [K01977]
* CTZ23_00100: 23S ribosomal RNA [K01980]
* CTZ23_03305: 23S ribosomal RNA [K01980]
* CTZ23_06685: 23S ribosomal RNA [K01980]
* CTZ23_12345: 23S ribosomal RNA [K01980]
* CTZ23_12865: 23S ribosomal RNA [K01980]
* CTZ23_14480: 23S ribosomal RNA [K01980]
* CTZ23_15080: 23S ribosomal RNA [K01980]
* rrf (CTZ23_00105): 5S ribosomal RNA [K01985]
* rrf (CTZ23_03310): 5S ribosomal RNA [K01985]
* rrf (CTZ23_06690): 5S ribosomal RNA [K01985]
* rrf (CTZ23_12340): 5S ribosomal RNA [K01985]
* rrf (CTZ23_12860): 5S ribosomal RNA [K01985]
* rrf (CTZ23_14475): 5S ribosomal RNA [K01985]
* rrf (CTZ23_15075): 5S ribosomal RNA [K01985]
* CTZ23_07990: 30S ribosomal protein S1 [K02945]
* rpsB (CTZ23_04975): 30S ribosomal protein S2 [K02967]
* CTZ23_01970: 30S ribosomal protein S3 [K02982]
* CTZ23_02060: 30S ribosomal protein S4 [K02986]
* CTZ23_02025: 30S ribosomal protein S5 [K02988]
* CTZ23_05865: 30S ribosomal protein S6 [K02990]
* CTZ23_12085: 30S ribosomal protein S7 [K02992]
* CTZ23_02010: 30S ribosomal protein S8 [K02994]
* CTZ23_03340: 30S ribosomal protein S9 [K02996]
* CTZ23_01935: 30S ribosomal protein S10 [K02946]
* CTZ23_02055: 30S ribosomal protein S11 [K02948]
* CTZ23_12090: 30S ribosomal protein S12 [K02950]
* CTZ23_02050: 30S ribosomal protein S13 [K02952]
* CTZ23_02005: 30S ribosomal protein S14 [K02954]
* CTZ23_13535: 30S ribosomal protein S15 [K02956]
* CTZ23_01610: 30S ribosomal protein S16 [K02959]
* CTZ23_01985: 30S ribosomal protein S17 [K02961]
* rpsR (CTZ23_05860): 30S ribosomal protein S18 [K02963]
* CTZ23_01960: 30S ribosomal protein S19 [K02965]
* CTZ23_06440: 30S ribosomal protein S20 [K02968]
* CTZ23_09120: 30S ribosomal protein S21 [K02970]
* CTZ23_13895: 50S ribosomal protein L1 [K02863]
* CTZ23_01955: 50S ribosomal protein L2 [K02886]
* CTZ23_01940: 50S ribosomal protein L3 [K02906]
* CTZ23_01945: 50S ribosomal protein L4 [K02926]
* CTZ23_02000: 50S ribosomal protein L5 [K02931]
* CTZ23_02015: 50S ribosomal protein L6 [K02933]
* CTZ23_05855: 50S ribosomal protein L9 [K02939]
* CTZ23_13890: 50S ribosomal protein L10 [K02864]
* rplK (CTZ23_13900): 50S ribosomal protein L11 [K02867]
* CTZ23_13885: 50S ribosomal protein L7/L12 [K02935]
* CTZ23_03345: 50S ribosomal protein L13 [K02871]
* CTZ23_01990: 50S ribosomal protein L14 [K02874]
* CTZ23_02035: 50S ribosomal protein L15 [K02876]
* CTZ23_01975: 50S ribosomal protein L16 [K02878]
* rplQ (CTZ23_02070): 50S ribosomal protein L17 [K02879]
* CTZ23_02020: 50S ribosomal protein L18 [K02881]
* CTZ23_01625: 50S ribosomal protein L19 [K02884]
* CTZ23_12480: 50S ribosomal protein L20 [K02887]
* rplU (CTZ23_11170): 50S ribosomal protein L21 [K02888]
* CTZ23_01965: 50S ribosomal protein L22 [K02890]
* CTZ23_01950: 50S ribosomal protein L23 [K02892]
* CTZ23_01995: 50S ribosomal protein L24 [K02895]
* CTZ23_11045: 50S ribosomal protein L25 [K02897]
* CTZ23_11165: 50S ribosomal protein L27 [K02899]
* CTZ23_13055: 50S ribosomal protein L28 [K02902]
* CTZ23_01980: 50S ribosomal protein L29 [K02904]
* CTZ23_02030: 50S ribosomal protein L30 [K02907]
* CTZ23_01750: type B 50S ribosomal protein L31 [K02909]
* CTZ23_09515: 50S ribosomal protein L31 [K02909]
* CTZ23_11360: 50S ribosomal protein L32 [K02911]
* rpmG (CTZ23_13060): 50S ribosomal protein L33 [K02913]
* CTZ23_15270: 50S ribosomal protein L34 [K02914]
* CTZ23_12485: 50S ribosomal protein L35 [K02916]
* CTZ23_02045: 50S ribosomal protein L36 [K02919]
